Carbohydrate metabolism

Organism: Panicum hallii ("FIL2")
Source: Plant Reactome R-PHA-2883407; GO: carbohydrate metabolic process (GO:0005975)

Inferred computationally, by protein orthology, from the curated rice pathway; names of forms and residue numbers follow that pathway's proteins.

Parent pathway: Metabolism and regulation
Sub-pathways:
- CMP-KDO biosynthesis II (from D-arabinose 5-phosphate)
- Cytosolic glycolysis
- Plastid glycolysis
- Calvin cycle
- Dolichyl-diphosphooligosaccharide biosynthesis
- Stachyose biosynthesis
- Cellulose biosynthesis
- Starch biosynthesis
- Sucrose biosynthesis
- GDP-D-rhamnose biosynthesis
- GDP-L-fucose biosynthesis I (from GDP-D-mannose)
- GDP-mannose metabolism
- Peptidoglycan biosynthesis I
- UDP-D-glucuronate biosynthesis (from myo-inositol)
- UDP-D-xylose biosynthesis
- UDP-L-arabinose biosynthesis and transport
- UDP-D-apiose biosynthesis
- Fructan biosynthesis
- Galactose degradation II
- Glycerol degradation I
- Mannose degradation
- Trehalose biosynthesis I
- Trehalose degradation II
- Xylan biosynthesis
- Xyloglucan biosynthesis
- Xylogalacturonan biosynthesis
- Xylose degradation

Members (sub-pathways included) (178): GQ55_1G005100, GQ55_1G007300, GQ55_1G014200, GQ55_1G032600, GQ55_1G050200, GQ55_1G056900, GQ55_1G057100, GQ55_1G062600, GQ55_1G077300, GQ55_1G179100, GQ55_1G247900, GQ55_1G248400, GQ55_1G255100, GQ55_1G351800, GQ55_1G369000, GQ55_1G373700, GQ55_1G373800, GQ55_1G400500, GQ55_1G400600, GQ55_1G418200, GQ55_1G418600, GQ55_1G450500, GQ55_2G013000, GQ55_2G013100, GQ55_2G022100, GQ55_2G041500, GQ55_2G055900, GQ55_2G075400, GQ55_2G089200, GQ55_2G089400, GQ55_2G101600, GQ55_2G112200, GQ55_2G120700, GQ55_2G208400, GQ55_2G220900, GQ55_2G242100, GQ55_2G247300, GQ55_2G259500, GQ55_2G279900, GQ55_2G284800, GQ55_2G310900, GQ55_2G313300, GQ55_2G329100, GQ55_2G335500, GQ55_2G348600, GQ55_2G381300, GQ55_2G428200, GQ55_2G451000, GQ55_2G464300, GQ55_2G472200, GQ55_2G484100, GQ55_3G022100, GQ55_3G028600, GQ55_3G057000, GQ55_3G095000, GQ55_3G095800, GQ55_3G128500, GQ55_3G156400, GQ55_3G172100, GQ55_3G173700, GQ55_3G191400, GQ55_3G200900, GQ55_3G220300, GQ55_3G245500, GQ55_3G281700, GQ55_3G292200, GQ55_3G298400, GQ55_3G298600, GQ55_3G298700, GQ55_3G380700, GQ55_3G382100, GQ55_3G432200, GQ55_3G482400, GQ55_4G004600, GQ55_4G007800, GQ55_4G024000, GQ55_4G025400, GQ55_4G053100, GQ55_4G055700, GQ55_4G064700, GQ55_4G087700, GQ55_4G111300, GQ55_4G152100, GQ55_4G206700, GQ55_4G209000, GQ55_4G262900, GQ55_4G278500, GQ55_4G292900, GQ55_4G308400, GQ55_4G312300, GQ55_4G330100, GQ55_4G345600, GQ55_4G348900, GQ55_4G349600, GQ55_4G363500, GQ55_5G004400, GQ55_5G022800, GQ55_5G041200, GQ55_5G050600, GQ55_5G089200, GQ55_5G096300, GQ55_5G124000, GQ55_5G158100, GQ55_5G231900, GQ55_5G266300, GQ55_5G266500, GQ55_5G266900, GQ55_5G267100, GQ55_5G367300, GQ55_5G395200, GQ55_5G455000, GQ55_5G462000, GQ55_5G516600, GQ55_6G020500, GQ55_6G020600, GQ55_6G055600, GQ55_6G057500, GQ55_6G057600, GQ55_6G116300, GQ55_6G127700, GQ55_6G151500, GQ55_6G152000, GQ55_6G168300, GQ55_6G238100, GQ55_6G254700, GQ55_7G029500, GQ55_7G045500, GQ55_7G055200, GQ55_7G085800, GQ55_7G127400, GQ55_7G127500, GQ55_7G127600, GQ55_7G127700, GQ55_7G167700, GQ55_7G226900, GQ55_7G284500, GQ55_7G289500, GQ55_7G307000, GQ55_7G316900, GQ55_7G335600, GQ55_8G023700, GQ55_8G050000, GQ55_8G196500, GQ55_8G196700, GQ55_8G197100, GQ55_8G221000, GQ55_9G022100, GQ55_9G039800, GQ55_9G062000, GQ55_9G065100, GQ55_9G078700, GQ55_9G095200, GQ55_9G113200, GQ55_9G164400, GQ55_9G166300, GQ55_9G219400, GQ55_9G236600, GQ55_9G380900, GQ55_9G406700, GQ55_9G409100, GQ55_9G426000, GQ55_9G448800, GQ55_9G483200, GQ55_9G502800, GQ55_9G502900, GQ55_9G503000, GQ55_9G506400, GQ55_9G522400, GQ55_9G522500, GQ55_9G529900, GQ55_9G541700, GQ55_9G558600, GQ55_9G567300, GQ55_9G587500, GQ55_9G587800, GQ55_9G598500, GQ55_9G617000, GQ55_9G629100